MapMan bin: Protein modification > phosphorylation > TKL protein kinase superfamily > protein kinase (LysM)
Species: Digitaria exilis
Database: MapMan bin assignment (PLAZA 5.0)
Identifier: 18.4.1.21
Parent bin: Protein modification > phosphorylation > TKL protein kinase superfamily

Genes assigned to this bin (14):
Dexi4A01G0008180, Dexi8B01G0011320, Dexi6A01G0009090, Dexi8B01G0011310, Dexi8A01G0012490, Dexi6B01G0018750, Dexi8A01G0012500, Dexi5A01G0026450, Dexi4B01G0008540, Dexi5B01G0026700, Dexi1B01G0007260, Dexi5B01G0017400, Dexi5A01G0017060, Dexi6A01G0019740
